Peptidoglycan biosynthesis in Palleronia caenipelagi

Class: Cell wall biogenesis. Proteins placed by automatic annotation (unreviewed entries).

Member: D-alanine--D-alanine ligase (EC 6.3.2.4). Genes: ddl (FEV53_00135, A0A547QAP4)
  2 D-alanine + ATP = D-alanyl-D-alanine + ADP + phosphate + H(+) [RHEA:11224]
Member: UDP-N-acetylmuramate dehydrogenase (EC 1.3.1.98). Genes: murB (FEV53_00130, A0A547QAS2)
  UDP-N-acetyl-alpha-D-muramate + NADP(+) = UDP-N-acetyl-3-O-(1-carboxyvinyl)-alpha-D-glucosamine + NADPH + H(+) [RHEA:12248]
Member: glutamate racemase (EC 5.1.1.3). Genes: murI (FEV53_02150, A0A547Q9D4)
  L-glutamate = D-glutamate [RHEA:12813]
Member: UDP-N-acetylmuramoyl-L-alanine--D-glutamate ligase (EC 6.3.2.9). Genes: murD (FEV53_10920, A0A547PY11)
  UDP-N-acetyl-alpha-D-muramoyl-L-alanine + D-glutamate + ATP = UDP-N-acetyl-alpha-D-muramoyl-L-alanyl-D-glutamate + ADP + phosphate + H(+) [RHEA:16429]
Member: UDP-N-acetylglucosamine 1-carboxyvinyltransferase (EC 2.5.1.7). Genes: murA (FEV53_17930, A0A547PLH5)
  phosphoenolpyruvate + UDP-N-acetyl-alpha-D-glucosamine = UDP-N-acetyl-3-O-(1-carboxyvinyl)-alpha-D-glucosamine + phosphate [RHEA:18681]
Member: UDP-N-acetylmuramate--L-alanine ligase (EC 6.3.2.8). Genes: murC (FEV53_10975, A0A547PY17)
  UDP-N-acetyl-alpha-D-muramate + L-alanine + ATP = UDP-N-acetyl-alpha-D-muramoyl-L-alanine + ADP + phosphate + H(+) [RHEA:23372]
Member: UDP-N-acetylmuramoyl-L-alanyl-D-glutamate--2,6-diaminopimelate ligase (EC 6.3.2.13). Genes: murE (FEV53_13000, A0A547PT77)
  UDP-N-acetyl-alpha-D-muramoyl-L-alanyl-D-glutamate + meso-2,6-diaminopimelate + ATP = UDP-N-acetyl-alpha-D-muramoyl-L-alanyl-gamma-D-glutamyl-meso-2,6-diaminopimelate + ADP + phosphate + H(+) [RHEA:23676]
Member: peptidoglycan glycosyltransferase (EC 2.4.99.28). Genes: FEV53_09560 (A0A547Q2S6), mtgA (FEV53_06870, A0A547Q6U5), FEV53_02710 (A0A547Q9R3), rodA (FEV53_00235, A0A547QAU8)
  [GlcNAc-(1->4)-Mur2Ac(oyl-L-Ala-gamma-D-Glu-L-Lys-D-Ala-D-Ala)](n)-di-trans,octa-cis-undecaprenyl diphosphate + beta-D-GlcNAc-(1->4)-Mur2Ac(oyl-L-Ala-gamma-D-Glu-L-Lys-D-Ala-D-Ala)-di-trans,octa-cis-undecaprenyl diphosphate = [GlcNAc-(1->4)-Mur2Ac(oyl-L-Ala-gamma-D-Glu-L-Lys-D-Ala-D-Ala)](n+1)-di-trans,octa-cis-undecaprenyl diphosphate + di-trans,octa-cis-undecaprenyl diphosphate + H(+) [RHEA:23708]
Member: UDP-N-acetylmuramoyl-tripeptide--D-alanyl-D-alanine ligase (EC 6.3.2.10). Genes: murF (FEV53_13005, A0A547PT75)
  D-alanyl-D-alanine + UDP-N-acetyl-alpha-D-muramoyl-L-alanyl-gamma-D-glutamyl-meso-2,6-diaminopimelate + ATP = UDP-N-acetyl-alpha-D-muramoyl-L-alanyl-gamma-D-glutamyl-meso-2,6-diaminopimeloyl-D-alanyl-D-alanine + ADP + phosphate + H(+) [RHEA:28374]
Member: phospho-N-acetylmuramoyl-pentapeptide-transferase (EC 2.7.8.13). Genes: mraY (FEV53_13010, A0A547PTG7)
  UDP-N-acetyl-alpha-D-muramoyl-L-alanyl-gamma-D-glutamyl-meso-2,6-diaminopimeloyl-D-alanyl-D-alanine + di-trans,octa-cis-undecaprenyl phosphate = di-trans,octa-cis-undecaprenyl diphospho-N-acetyl-alpha-D-muramoyl-L-alanyl-D-glutamyl-meso-2,6-diaminopimeloyl-D-alanyl-D-alanine + UMP [RHEA:28386]
Member: undecaprenyldiphospho-muramoylpentapeptide beta-N-acetylglucosaminyltransferase (EC 2.4.1.227). Genes: murG (FEV53_10980, A0A547PY20)
  di-trans,octa-cis-undecaprenyl diphospho-N-acetyl-alpha-D-muramoyl-L-alanyl-D-glutamyl-meso-2,6-diaminopimeloyl-D-alanyl-D-alanine + UDP-N-acetyl-alpha-D-glucosamine = di-trans,octa-cis-undecaprenyl diphospho-[N-acetyl-alpha-D-glucosaminyl-(1->4)]-N-acetyl-alpha-D-muramoyl-L-alanyl-D-glutamyl-meso-2,6-diaminopimeloyl-D-alanyl-D-alanine + UDP + H(+) [RHEA:31227]
Other members. Genes: FEV53_10370 (A0A547Q0A3), FEV53_06265 (A0A547Q6G1), FEV53_06275 (A0A547Q6G9), murJ (FEV53_04730, A0A547Q7K1), FEV53_04835 (A0A547Q7W4), FEV53_03395 (A0A547Q8Y3), FEV53_01575 (A0A547QA59), FEV53_00040 (A0A547QBB2)
